# pustular psoriasis 14

Organism: Mus musculus
Source: Rat Genome Database disease ontology annotations
Evidence codes: ISO sequence orthology

A psoriasis characterized by sudden, repeated episodes of high-grade fever, generalized rash, and disseminated pustules, with hyperleukocytosis and elevated serum levels of C-reactive protein that has material basis in homozygous or compound heterozygous mutation in the IL36RN gene on chromosome 2q14.

Genes annotated directly (1):
- Il36rn (interleukin 36 receptor antagonist): ISO from OMIM; ISO from ClinVar PMID:16199547

Identifier: DOID:0080474
Synonyms: acrodermatitis continua of Hallopeau; ACRODERMATITIS CONTINUA SUPPURATIVA OF HALLOPEAU; acute generalised pustular psoriasis; deficiency of IL-36R antagonist; deficiency of the interleukin-36 receptor antagonist; DITRA
Parent terms: is a psoriasis
